# Cell wall organisation > callose > regulatory beta-1,3 glucanase (BG_ppap)

Organism: Lactuca sativa
Source: MapMan bin assignment (PLAZA 5.0)

Genes assigned to this bin (2):
- Lsat_1_v5_gn_6_83181
- Lsat_1_v5_gn_6_11460

Identifier: 21.7.3
Parent bin: Cell wall organisation > callose
